A KEGG organism pathway
Organism: Pseudomonas hefeiensis (Prokaryotes > Bacteria > other Gammaproteobacteria > Pseudomonas)
Projected from a reference pathway through KEGG orthologs, so not all of it need apply to this organism.

Reactions:
L-Asparaginyl-tRNA(Asn) => L-Aspartyl-tRNA(Asn). L-Asparaginyl-tRNA(Asn) + L-Glutamate + Orthophosphate + ADP <=> L-Aspartyl-tRNA(Asn) + L-Glutamine + ATP + H2O (R04212, EC 6.3.5.6). Catalysed by aspartyl-tRNA(Asn)/glutamyl-tRNA(Gln) amidotransferase subunit A: gatA (PSH57_04360); aspartyl-tRNA(Asn)/glutamyl-tRNA(Gln) amidotransferase subunit B: gatB (PSH57_04355); aspartyl-tRNA(Asn)/glutamyl-tRNA(Gln) amidotransferase subunit C: gatC (PSH57_04365).
Glutaminyl-tRNA => L-Glutamyl-tRNA(Gln). Glutaminyl-tRNA + L-Glutamate + Orthophosphate + ADP <=> L-Glutamyl-tRNA(Gln) + L-Glutamine + ATP + H2O (R03905, EC 6.3.5.7). Catalysed by aspartyl-tRNA(Asn)/glutamyl-tRNA(Gln) amidotransferase subunit A: gatA; aspartyl-tRNA(Asn)/glutamyl-tRNA(Gln) amidotransferase subunit B: gatB; aspartyl-tRNA(Asn)/glutamyl-tRNA(Gln) amidotransferase subunit C: gatC.
L-Glutamate => L-Glutamyl-tRNA(Glu). tRNA(Glu) + L-Glutamate + ATP <=> L-Glutamyl-tRNA(Glu) + Diphosphate + AMP (R05578, EC 6.1.1.17). Catalysed by glutamyl-tRNA synthetase: gltX (PSH57_08985).

Other genes on the map:
PSH57_00760: tRNA-Ala [K14218]
PSH57_08595: tRNA-Ala [K14218]
PSH57_08990: tRNA-Ala [K14218]
PSH57_09000: tRNA-Ala [K14218]
PSH57_24260: tRNA-Ala [K14218]
PSH57_25175: tRNA-Ala [K14218]
PSH57_26040: tRNA-Ala [K14218]
PSH57_00995: tRNA-Arg [K14219]
PSH57_06680: tRNA-Arg [K14219]
PSH57_06685: tRNA-Arg [K14219]
PSH57_06705: tRNA-Arg [K14219]
PSH57_09625: tRNA-Arg [K14219]
PSH57_08965: tRNA-Asn [K14220]
PSH57_24535: tRNA-Asn [K14220]
PSH57_07195: tRNA-Asp [K14221]
PSH57_07205: tRNA-Asp [K14221]
PSH57_19300: tRNA-Asp [K14221]
PSH57_19305: tRNA-Asp [K14221]
PSH57_15775: tRNA-Cys [K14222]
PSH57_24110: tRNA-Gln [K14223]
PSH57_07805: tRNA-Glu [K14224]
PSH57_07815: tRNA-Glu [K14224]
PSH57_08995: tRNA-Glu [K14224]
PSH57_09005: tRNA-Glu [K14224]
PSH57_07810: tRNA-Gly [K14225]
PSH57_07820: tRNA-Gly [K14225]
PSH57_10545: tRNA-Gly [K14225]
PSH57_21735: tRNA-Gly [K14225]
PSH57_26005: tRNA-Gly [K14225]
PSH57_09630: tRNA-His [K14226]
PSH57_00755: tRNA-Ile [K14227]
PSH57_08590: tRNA-Ile [K14227]
PSH57_24265: tRNA-Ile [K14227]
PSH57_25180: tRNA-Ile [K14227]
PSH57_26045: tRNA-Ile [K14227]
PSH57_02840: tRNA-Leu [K14228]
PSH57_02845: tRNA-Leu [K14228]
PSH57_04090: tRNA-Leu [K14228]
PSH57_09635: tRNA-Leu [K14228]
PSH57_15770: tRNA-Leu [K14228]
PSH57_23700: tRNA-Leu [K14228]
PSH57_05995: tRNA-Lys [K14229]
PSH57_24525: tRNA-Lys [K14229]
PSH57_04095: tRNA-Met [K14230]
PSH57_22745: tRNA-Met [K14230]
PSH57_22750: tRNA-Met [K14230]
PSH57_24170: tRNA-Met [K14230]
PSH57_26320: tRNA-Ile [K14230]
PSH57_01810: tRNA-Phe [K14231]
PSH57_18760: tRNA-Pro [K14232]
PSH57_24520: tRNA-Pro [K14232]
PSH57_24530: tRNA-Pro [K14232]
PSH57_06675: tRNA-Ser [K14233]
PSH57_08300: tRNA-Ser [K14233]
PSH57_15315: tRNA-Ser [K14233]
PSH57_21520: tRNA-Ser [K14233]
PSH57_01745: tRNA-Thr [K14234]
PSH57_04135: tRNA-Thr [K14234]
PSH57_26000: tRNA-Thr [K14234]
PSH57_25990: tRNA-Trp [K14235]
PSH57_26010: tRNA-Tyr [K14236]
PSH57_07190: tRNA-Val [K14237]
PSH57_07200: tRNA-Val [K14237]
PSH57_19290: tRNA-Val [K14237]
PSH57_19310: tRNA-Val [K14237]
PSH57_19020: tRNA-Sec [K14238]

Name of this pathway: Aminoacyl-tRNA biosynthesis - Pseudomonas hefeiensis
KEGG pathway phef00970
Class: Genetic Information Processing > Translation
